# Biotin metabolism - Gluconobacter japonicus
KEGG pathway gjo00780
Organism: Gluconobacter japonicus (Prokaryotes > Bacteria > Alphaproteobacteria > Gluconobacter)
Genes are placed on KEGG's reference pathway by orthology. The organism may not use every step.
Only part of this genome's gene assignments is listed here.
Class: Metabolism > Metabolism of cofactors and vitamins

[Reactions]
  Malonyl-[acp] methyl ester => 3-Ketoglutaryl-[acp] methyl ester. Malonyl-[acp] methyl ester + Malonyl-[acyl-carrier protein] <=> 3-Ketoglutaryl-[acp] methyl ester + CO2 + Acyl-carrier protein (R10115, EC 2.3.1.179). Catalysed by 3-oxoacyl-[acyl-carrier-protein] synthase II: fabF (ACQW08_07755).
  Enoylglutaryl-[acp] methyl ester => Glutaryl-[acp] methyl ester. Enoylglutaryl-[acp] methyl ester + NADPH + H+ <=> Glutaryl-[acp] methyl ester + NADP+ (R10118, EC 1.3.1.10). Catalysed by enoyl-[acyl-carrier protein] reductase I: fabI (ACQW08_08040).
  Glutaryl-[acp] methyl ester => 3-Ketopimeloyl-[acp] methyl ester. Glutaryl-[acp] methyl ester + Malonyl-[acyl-carrier protein] <=> 3-Ketopimeloyl-[acp] methyl ester + CO2 + Acyl-carrier protein (R10119, EC 2.3.1.179). Catalysed by 3-oxoacyl-[acyl-carrier-protein] synthase II: fabF.
  Enoylpimeloyl-[acp] methyl ester => Pimeloyl-[acyl-carrier protein] methyl ester. Enoylpimeloyl-[acp] methyl ester + NADPH + H+ <=> Pimeloyl-[acyl-carrier protein] methyl ester + NADP+ (R10122, EC 1.3.1.10). Catalysed by enoyl-[acyl-carrier protein] reductase I: fabI.
  Dethiobiotin => Biotin. Dethiobiotin + Sulfur donor + 2 S-Adenosyl-L-methionine + 2 e- + 2 H+ <=> Biotin + 2 L-Methionine + 2 5'-Deoxyadenosine (R01078, EC 2.8.1.6). Catalysed by biotin synthase: bioB (ACQW08_07815).
